Pathway: Sulfur relay system - Rickettsia rickettsii Iowa
KEGG pathway rrj04122
Organism: Rickettsia rickettsii Iowa (Prokaryotes > Bacteria > Alphaproteobacteria > Rickettsia)
The steps and any description are KEGG's general ones. This genome's genes are matched to them by orthology.
Class: Genetic Information Processing > Folding, sorting and degradation

## Genes
RrIowa_0868: cysteine desulfurase [K04487; EC 2.8.1.7]
RrIowa_0869: cysteine desulfhydrase [K04487; EC 2.8.1.7]
RrIowa_0491: tRNA (5-methylaminomethyl-2-thiouridylate)-methyltransferase [K00566; EC 2.8.1.13]
